EMBL GEMs Helicobacter heilmannii: Threonine and Lysine Metabolism
Organism: Helicobacter heilmannii
12 reactions and 12 genes.
The model file names no subsystems; reactions are grouped by the subsystem or pathway that their identifiers have in BiGG, VMH, KEGG or MetaCyc, so a group may be only a fragment of its pathway.

1. Aspartate kinase, EC 2.7.2.4
   L-Aspartate + ATP ⇌ 4-Phospho-L-aspartate + ADP  (cytosol)
   Genes: AOG36_RS05835

2. Aspartate-semialdehyde dehydrogenase, EC 1.2.1.11
   L-Aspartate 4-semialdehyde + NADP+ + Phosphate ⇌ 4-Phospho-L-aspartate + H+ + NADPH  (cytosol)
   Genes: asd

3. Homoserine dehydrogenase (NADPH), EC 1.1.1.3
   L-Homoserine + NADP+ ⇌ L-Aspartate 4-semialdehyde + H+ + NADPH  (cytosol)
   Genes: AOG36_RS06095

4. Dihydrodipicolinate synthase
   L-Aspartate 4-semialdehyde + Pyruvate → 2,3-Dihydrodipicolinate + H+ + 2 H2O  (cytosol)
   Genes: dapA

5. Dihydrodipicolinate reductase (NADPH), EC 1.3.1.26
   2,3-Dihydrodipicolinate + H+ + NADPH → NADP+ + 2,3,4,5-Tetrahydrodipicolinate  (cytosol)
   Genes: dapB

6. Tetrahydrodipicolinate succinylase, EC 2.3.1.117
   H2O + Succinyl-CoA + 2,3,4,5-Tetrahydrodipicolinate → CoA + N-Succinyl-2-L-amino-6-oxoheptanedioate  (cytosol)
   Genes: AOG36_RS03870

7. Succinyldiaminopimelate transaminase, EC 2.6.1.17
   2-Oxoglutarate + N-Succinyl-LL-2,6-diaminoheptanedioate ⇌ L-Glutamate + N-Succinyl-2-L-amino-6-oxoheptanedioate  (cytosol)
   Genes: AOG36_RS06475

8. Homoserine kinase, EC 2.7.1.39
   ATP + L-Homoserine → ADP + H+ + O-Phospho-L-homoserine  (cytosol)
   Genes: thrB

9. Threonine synthase, EC 4.2.3.1
   H2O + O-Phospho-L-homoserine → Phosphate + L-Threonine  (cytosol)
   Genes: thrC

10. Succinyl-diaminopimelate desuccinylase, EC 3.5.1.18
   H2O + N-Succinyl-LL-2,6-diaminoheptanedioate → LL-2,6-Diaminoheptanedioate + Succinate  (cytosol)
   Genes: dapE

11. Diaminopimelate epimerase, EC 5.1.1.7
   LL-2,6-Diaminoheptanedioate ⇌ Meso-2,6-Diaminoheptanedioate  (cytosol)
   Genes: dapF

12. Diaminopimelate decarboxylase, EC 4.1.1.20
   Meso-2,6-Diaminoheptanedioate + H+ → CO2 + L-Lysine  (cytosol)
   Genes: WP_015106266.1

Genes: asd, AOG36_RS05835, WP_015106266.1, dapF, dapB, dapA, AOG36_RS06095, thrB, dapE, AOG36_RS06475, AOG36_RS03870, thrC